Organism: Anopheles dirus. Proteins placed by automatic annotation (unreviewed entries).

Sub-pathway: (S)-allantoin from urate
Step 1 of 3: factor independent urate hydroxylase (EC 1.7.3.3). Genes: ADIR000630 (A0A182MZ25)
  urate + O2 + H2O = 5-hydroxyisourate + H2O2 [RHEA:21368]
Step 3 of 3: 2-oxo-4-hydroxy-4-carboxy-5-ureidoimidazoline decarboxylase (EC 4.1.1.97). Genes: ADIR004807 (A0A182NAY1)
  5-hydroxy-2-oxo-4-ureido-2,5-dihydro-1H-imidazole-5-carboxylate + H(+) = (S)-allantoin + CO2 [RHEA:26301]

Pathway: urate degradation (purine metabolism) in Anopheles dirus.
